# Vibrio fluvialis 19-VB00936

Carbohydrate-active enzymes of this genome, by CAZy family (locus or protein name [GenBank protein]).
Taxonomy ID: 676
Lineage: cellular organisms; Bacteria; Pseudomonadati; Pseudomonadota; Gammaproteobacteria; Vibrionales; Vibrionaceae; Vibrio
Glycoside Hydrolases (GH) in 38 proteins; GlycosylTransferases (GT) in 34 proteins; Polysaccharide Lyases (PL) in 3 proteins; Carbohydrate Esterases (CE) in 4 proteins; Auxiliary Activitys (AA) in 1 proteins; Carbohydrate-Binding Modules (CBM) in 14 proteins

GH1 (1): KC397_08825 [QUF67716.1]
GH2 (1): KC397_07380 [QUF70198.1]
GH3 (2): KC397_18890 [QUF70399.1]; KC397_12015 (NagZ) [QUF68283.1]
GH9 (1): KC397_12405 [QUF68357.1]
GH13 (3): KC397_19860 [QUF70573.1]; KC397_03830 (TreC) [QUF69546.1]; KC397_19310 [QUF70475.1]
GH18+CBM5 (1): KC397_20865 [QUF70760.1]
GH20 (2): KC397_12415 [QUF68359.1]; KC397_11425 [QUF68174.1]
GH23 (5): KC397_09935 [QUF70334.1]; KC397_01805 (MltC) [QUF69179.1]; KC397_11945 [QUF68269.1]; KC397_03620 (MltF) [QUF69506.1]; KC397_11980 (SltY) [QUF68276.1]
GH23+CBM50+CBM50+CBM50 (1): KC397_11510 [QUF68189.1]
GH24 (1): KC397_20180 (TssI) [QUF70630.1]
GH31 (1): KC397_16435 [QUF71253.1]
GH32 (1): KC397_08730 [QUF67698.1]
GH36 (1): KC397_08070 [QUF67575.1]
GH38 (1): KC397_20075 (MngB) [QUF70613.1]
GH73 (1): KC397_11205 (FlgJ) [QUF68136.1]
GH77 (1): KC397_20950 (MalQ) [QUF70777.1]
GH94 (1): KC397_12420 [QUF68360.1]
GH102 (1): KC397_03130 (MltA) [QUF69414.1]
GH103 (1): KC397_04585 [QUF69687.1]
GH108 (1): KC397_09095 [QUF67764.1]
GHnc (5): KC397_02450 [QUF69291.1]; KC397_05330 [QUF69829.1]; KC397_06935 [QUF70119.1]; KC397_10150 (MltG) [QUF67957.1]; KC397_03915 [QUF69559.1]
GT1 (1): KC397_12890 [QUF68451.1]
GT2 (6): KC397_00565 [QUF68984.1]; KC397_08660 [QUF67685.1]; KC397_16685 [QUF71300.1]; KC397_00740 [QUF69015.1]; KC397_16315 [QUF71230.1]; KC397_18845 [QUF71732.1]
GT4 (10): KC397_00580 [QUF68987.1]; KC397_18810 [QUF70385.1]; KC397_18840 [QUF70390.1]; KC397_18805 [QUF71730.1]; KC397_18855 [QUF70392.1]; KC397_16690 [QUF71301.1]; KC397_00555 [QUF68982.1]; KC397_16695 [QUF71302.1]; KC397_00710 [QUF69011.1]; KC397_00560 [QUF68983.1]
GT5 (1): KC397_08230 (GlgA) [QUF70312.1]
GT9 (3): KC397_00595 [QUF68990.1]; KC397_00590 (WaaF) [QUF68989.1]; KC397_00570 [QUF68985.1]
GT11 (1): KC397_00695 [QUF69008.1]
GT19 (1): KC397_11555 (LpxB) [QUF68198.1]
GT28 (1): KC397_02620 (MurG) [QUF69322.1]
GT30 (1): KC397_00585 (WaaA) [QUF68988.1]
GT35 (1): KC397_20955 [QUF70778.1]
GT51 (3): KC397_13890 [QUF68634.1]; KC397_19390 (MtgA) [QUF71742.1]; KC397_12470 (MrcB) [QUF68370.1]
GT119 (2): KC397_02615 (FtsW) [QUF69321.1]; KC397_03920 (RodA) [QUF69560.1]
GT121 (2): KC397_00600 [QUF68991.1]; KC397_18820 [QUF71731.1]
GTnc (1): KC397_18830 [QUF70388.1]
PL2 (1): KC397_22260 [QUF71023.1]
PL9 (1): KC397_22290 [QUF71029.1]
PL22 (1): KC397_22245 [QUF71021.1]
CE4 (1): KC397_17515 (PuuE) [QUF71453.1]
CE8 (1): KC397_22295 [QUF71030.1]
CE9 (1): KC397_04145 (NagA) [QUF69603.1]
CE11 (1): KC397_02645 (LpxC) [QUF69326.1]
AA10+CBM5 (1): KC397_20095 [QUF70616.1]
CBM5+GH18 (1): KC397_16940 [QUF71347.1]
CBM5+GH19 (1): KC397_03440 [QUF69475.1]
CBM41+CBM48+GH13+GH13 (1): KC397_06145 (PulA) [QUF69975.1]
CBM48+GH13 (2): KC397_20800 (GlgX) [QUF70747.1]; KC397_20945 (GlgB) [QUF70776.1]
CBM50 (4): KC397_20925 [QUF70772.1]; KC397_02330 (NlpD) [QUF69275.1]; KC397_00170 [QUF68922.1]; KC397_20600 [QUF70707.1]
CBM50+CBM50+CBM50 (1): KC397_01220 [QUF69085.1]